UDP-N-acetyl-alpha-D-glucosamine biosynthesis in Clostridium saccharobutylicum DSM 13864

Class: Nucleotide-sugar biosynthesis. Proteins placed by automatic annotation (unreviewed entries).

Sub-pathway: UDP-N-acetyl-alpha-D-glucosamine from N-acetyl-alpha-D-glucosamine 1-phosphate
Step 1 of 1: UDP-N-acetylglucosamine diphosphorylase (EC 2.7.7.23); glucosamine-1-phosphate N-acetyltransferase (EC 2.3.1.157). Genes: glmU (CLSA_c01060, U5MK35)
  N-acetyl-alpha-D-glucosamine 1-phosphate + UTP + H(+) = UDP-N-acetyl-alpha-D-glucosamine + diphosphate [RHEA:13509]
  alpha-D-glucosamine 1-phosphate + acetyl-CoA = N-acetyl-alpha-D-glucosamine 1-phosphate + CoA + H(+) [RHEA:13725]
